A KEGG organism pathway
Organism: Brassica oleracea (wild cabbage) (Eukaryotes > Plants > Eudicots > Mustard family)
Derived from the reference map by orthology, which does not show that the pathway is active here.

## Reactions
* Geranyl diphosphate => Myrcene. Geranyl diphosphate <=> Myrcene + Diphosphate (R02009, EC 4.2.3.15). Catalysed by myrcene/ocimene synthase: 106328108, 106334082.
* (-)-Menthone => (+)-Neomenthol. (+)-Neomenthol + NADP+ <=> (-)-Menthone + NADPH + H+ (R02548, EC 1.1.1.208). Catalysed by (+)-neomenthol dehydrogenase: 106307253.
* Geranyl diphosphate => (-)-alpha-Terpineol. Geranyl diphosphate + H2O <=> (-)-alpha-Terpineol + Diphosphate (R06421, EC 4.2.3.108). Catalysed by 1,8-cineole synthase: 106305939, 106306158, 106306160.
* (-)-alpha-Terpineol <=> 1,8-Cineole (R06422, EC 4.2.3.108). Catalysed by 1,8-cineole synthase: 106305939, 106306158, 106306160.
* Geranyl diphosphate => (+)-Linalool. Geranyl diphosphate + H2O <=> (+)-Linalool + Diphosphate (R07631, EC 4.2.3.25). Catalysed by (3S)-linalool synthase: 106314371.

## Compounds on the reference map, across all species
Geranyl diphosphate; (-)-Menthol; (S)-Limonene; (+)-Neomenthol; (+)-Camphor; (-)-Menthone; 6-Oxocineole; (-)-trans-Carveol; (-)-trans-Isopiperitenol; Loganin; Geraniol; Loganate; (+)-Borneol; (-)-Carvone; Secologanin; Secologanate; (-)-endo-Fenchol; (-)-Perillyl alcohol; Sabinene hydrate; (-)-Isopiperitenone; 6-endo-Hydroxycineole; (+)-Bornyl diphosphate; (6E)-8-Hydroxylinalool; 1,6,6-Trimethyl-2,7-dioxabicyclo[3.2.2]nonan-3-one; 4,5-Dihydro-5,5-dimethyl-4-(3-oxobutyl)furan-2(3H)-one; Iridotrial; Deoxyloganin; Myrcene; (R)-Limonene; (+)-Camphene; (-)-Camphene; (-)-beta-Pinene; (-)-alpha-Pinene; Asperuloside; Gentiopicrin; cis-trans-Nepetalactol; 1,8-Cineole; Pulegone; (+)-3-Carene; (+)-(S)-Carvone; (-)-Linalool; (+)-Linalool; (-)-alpha-Terpineol; (+)-trans-Carveol; 7-Deoxyloganate; 10-Deoxygeniposidic acid; Geniposidic acid; (+)-cis-Isopulegone; (+)-Isomenthone; (6E)-8-Hydroxygeraniol; (6E)-8-Oxogeranial; (+)-Menthofuran; (4R,7S)-7-Isopropyl-4-methyloxepan-2-one; (6E)-8-Oxolinalool; 7-Deoxyloganetate; 7-Deoxyloganetin; (R)-Ipsdienol; Ipsdienone; Geranyl phosphate; 7-Deoxyloganetic alcohol; (S)-8-Oxocitronellyl enol

This pathway is Monoterpenoid biosynthesis - Brassica oleracea (wild cabbage).
KEGG pathway boe00902
Class: Metabolism > Metabolism of terpenoids and polyketides

Monoterpenoids (C10 terpenoids) are a group of terpenoids consisting of two isoprene units. They are derived from geranyl diphosphate (GPP). Most monoterpenoids are volatile oils with highly distinctive aromas and flavors, such as essential oils, turpentine, and oleoresins of coniferous plants. This map shows some examples. The monoterpene ketone l-menthone is specifically converted to l-menthol and d-neomenthol in mature peppermint leaves. The iridoids constitute a family of highly oxygenated monoterpenes, mixtures of which are present in many medicinal plants, such as valerian. They are derived from geraniol or nerol via oxidation of a terminal methyl group. The cyclopentane ring of loganin can itself be cleaved in a further P450-dependent step, leading to secologanin, which provides the carbon skeleton for many powerfully bioactive secondary metabolites of indole alkaloids.

## Related pathways
* Terpenoid backbone biosynthesis; Indole alkaloid biosynthesis
